Regulon: AA102G00007 targets
Species: Aethionema arabicum
Database: PlantRegMap
Method: promoter motif matches that lie in conserved elements or pass the FunTFBS conservation filter

Targets with a functional binding site (FunTFBS) (35):
AA10G00018 AA10G00222 AA10G00439 AA112G00012 AA145G00005 AA17G00091 AA21G00363 AA260G00003 AA26G00023 AA26G00619 AA27G00214 AA30G00269 AA328G00001 AA32G00467 AA32G00676 AA32G01108 AA39G00332 AA40G00614 AA43G00078 AA43G00079 AA44G00381 AA44G00382 AA44G00583 AA44G00593 AA44G00696
AA46G00070 AA476G00001 AA53G00292 AA53G00554 AA54G00219 AA5G00227 AA5G00264 AA7G00083 AA90G00017 AA96G00068

Targets with a motif in a conserved element (227):
AA29G00002, AA39G00373, AA18G00080, AA29G00260, AA23G00029, AA31G00314, AA26G00234, AA55G00051, AA26G00783, AA3G00282, AA46G00025, AA3G00077, AA56G00066, AA39G00498, AA32G00631, AA3G00104, AA93G00020, AA40G00569, AA227G00002, AA61G00437, AA165G00003, AA32G00836, AA53G00264, AA8G00184, AA44G00283,
AA149G00006, AA32G00840, AA14G00068, AA53G00942, AA50G00041, AA9G00012, AA93G00058, AA21G00236, AA507G00001, AA102G00281, AA53G01334, AA32G00845, AA23G00077, AA53G01297, AA30G00299, AA63G00016, AA33G00195, AA39G00185, AA4G00008, AA30G00097, AA9G00205, AA53G00265, AA29G00332, AA31G00506, AA118G00039,
AA33G00302, AA32G00961, AA20G00024, AA61G00596, AA87G00097, AA55G00037, AA53G00457, AA25G00070, AA53G00222, AA20G00132, AA53G00949, AA57G00243, AA3G00177, AA1G00008, AA18G00092, AA32G00320, AA17G00047, AA20G00034, AA40G00249, AA96G00109, AA65G00259, AA12G00082, AA26G00141, AA10G00027, AA7G00011,
AA38G00008, AA19G00406, AA32G00255, AA44G00534, AA25G00068, AA53G00354, AA33G00173, AA15G00160, AA90G00050, AA65G00039, AA38G00072, AA42G00036, AA32G00847, AA1G00165, AA15G00279, AA93G00125, AA31G00550, AA12G00006, AA8G00337, AA181G00001, AA32G01109, AA4G00246, AA39G00030, AA89G00005, AA20G00131,
AA13G00107, AA31G00275, AA119G00004, AA119G00010, AA46G00219, AA8G00364, AA60G00160, AA30G00378, AA31G00123, AA21G00434, AA44G00670, AA10G00211, AA343G00007, AA53G00227, AA53G01136, AA32G00734, AA32G00483, AA21G00357, AA53G00950, AA33G00021, AA78G00044, AA61G00249, AA1G00006, AA32G00667, AA33G00305,
AA39G00132, AA40G00585, AA8G00265, AA32G01101, AA44G00189, AA45G00005, AA53G00911, AA32G01217, AA102G00168, AA21G00473, AA5G00289, AA32G00252, AA96G00110, AA8G00093, AA93G00126, AA21G00393, AA139G00006, AA53G00947, AA44G00326, AA62G00065, AA2G00013, AA31G00802, AA3G00062, AA13G00067, AA18G00081,
AA29G00243, AA5G00235, AA33G00273, AA29G00291, AA21G00389, AA8G00066, AA593G00002, AA32G00861, AA19G00317, AA57G00079, AA26G00218, AA710G00003, AA26G00031, AA33G00079, AA44G00582, AA53G00948, AA57G00006, AA39G00297, AA8G00317, AA40G00354, AA31G00260, AA102G00063, AA30G00013, AA13G00066, AA26G00283,
AA19G00046, AA54G00196, AA19G00465, AA67G00010, AA204G00002, AA57G00165, AA27G00206, AA53G01124, AA40G00129, AA2G00218, AA53G01298, AA21G00394, AA31G00252, AA4G00209, AA31G00301, AA39G00140, AA31G00499, AA3G00107, AA21G00561, AA38G00047, AA102G00284, AA39G00346, AA54G00130, AA271G00008, AA10G00309,
AA13G00102, AA57G00244, AA19G00462, AA33G00236, AA487G00001, AA32G01152, AA27G00027, AA102G00030, AA93G00204, AA36G00036, AA44G00579, AA26G00820, AA23G00049, AA53G00951, AA39G00489, AA15G00093, AA53G00740, AA53G00946, AA93G00107, AA61G00070, AA40G00250, AA54G00197, AA2G00116, AA87G00380, AA18G00094,
AA57G00393, AA30G00259
